Glycerolipid metabolism - Paracidovorax avenae
KEGG pathway aaa00561
Organism: Paracidovorax avenae (Prokaryotes > Bacteria > Betaproteobacteria > Paracidovorax)
Derived from the reference map by orthology, which does not show that the pathway is active here.
Class: Metabolism > Lipid metabolism

[Acylglycerol degradation (module M00098, partly present)]
Step 1: Triacylglycerol => 1,2-Diacyl-sn-glycerol. Triacylglycerol + H2O <=> 1,2-Diacyl-sn-glycerol + Fatty acid (R02250, EC 3.1.1.3). Catalysed by triacylglycerol lipase: Acav_4059.
Step 2: 1,2-Diacyl-sn-glycerol => 1-Acylglycerol. 1,2-Diacyl-sn-glycerol + H2O <=> 1-Acylglycerol + Fatty acid (R02687, EC 3.1.1.3). Catalysed by triacylglycerol lipase: Acav_4059.
Step 3: 1-Acylglycerol => Glycerol. Reaction R01351. No gene is listed for this step.

[Further reactions]
  1-Acyl-sn-glycerol 3-phosphate => Phosphatidate. Phosphatidate + CoA <=> 1-Acyl-sn-glycerol 3-phosphate + Acyl-CoA (R02241, EC 2.3.1.51). Catalysed by 1-acyl-sn-glycerol-3-phosphate acyltransferase: Acav_0861, Acav_4044.
  Glycerol => sn-Glycerol 3-phosphate. ATP + Glycerol <=> ADP + sn-Glycerol 3-phosphate (R00847, EC 2.7.1.30). Catalysed by glycerol kinase: Acav_0573.
  Acyl phosphate + sn-Glycerol 3-phosphate => 1-Acyl-sn-glycerol 3-phosphate. Acyl phosphate + sn-Glycerol 3-phosphate <=> 1-Acyl-sn-glycerol 3-phosphate + Orthophosphate (R12241, EC 2.3.1.275). Catalysed by acyl phosphate:glycerol-3-phosphate acyltransferase: Acav_1790.
  1,2-Diacyl-sn-glycerol => Phosphatidate. ATP + 1,2-Diacyl-sn-glycerol <=> ADP + Phosphatidate (R02240, EC 2.7.1.107). Catalysed by diacylglycerol kinase (ATP): Acav_2165.
  D-Glyceraldehyde <=> D-Glycerate. D-Glyceraldehyde + NAD+ + H2O <=> D-Glycerate + NADH + H+ (R01752, EC 1.2.1.3). Catalysed by aldehyde dehydrogenase (NAD+): Acav_1053, Acav_2451, Acav_2537.
  D-Glycerate => 2-Phospho-D-glycerate. D-Glycerate + ATP <=> 2-Phospho-D-glycerate + ADP (R08572, EC 2.7.1.165). Catalysed by glycerate 2-kinase: Acav_1110.
  Glycerol <=> D-Glyceraldehyde. Glycerol + NADP+ <=> D-Glyceraldehyde + NADPH + H+ (R01041, EC 1.1.1.2). Catalysed by alcohol dehydrogenase (NADP+): Acav_3335.
  Acyl-[acyl-carrier protein] => Acyl phosphate. Acyl-[acyl-carrier protein] + Orthophosphate <=> Acyl phosphate + Acyl-carrier protein (R12240, EC 2.3.1.274). Catalysed by phosphate acyltransferase: Acav_1196.
